Fatty acid beta-oxidation in Limimaricola pyoseonensis

Class: Lipid metabolism. Proteins placed by automatic annotation (unreviewed entries).

Member: 3-hydroxyacyl-CoA dehydrogenase (EC 1.1.1.35). Genes: SAMN04488567_2831 (A0A1G7GCD3), SAMN04488567_3675 (A0A1G7JCV9)
  a (3S)-3-hydroxyacyl-CoA + NAD(+) = a 3-oxoacyl-CoA + NADH + H(+) [RHEA:22432]
